A KEGG organism pathway
Organism: Blautia pseudococcoides (Prokaryotes > Bacteria > Clostridia > Blautia)
The steps and any description are KEGG's general ones. This genome's genes are matched to them by orthology.

## Genes
* A4V09_09955: molecular chaperone HtpG [K04079]
* A4V09_05765: heat-shock protein Hsp20 [K13993]

This pathway is Protein processing in endoplasmic reticulum - Blautia pseudococcoides.
KEGG pathway byl04141
Class: Genetic Information Processing > Folding, sorting and degradation

The endoplasmic reticulum (ER) is a subcellular organelle where proteins are folded with the help of lumenal chaperones. Newly synthesized peptides enter the ER via the sec61 pore and are glycosylated. Correctly folded proteins are packaged into transport vesicles that shuttle them to the Golgi complex. Misfolded proteins are retained within the ER lumen in complex with molecular chaperones. Proteins that are terminally misfolded bind to BiP and are directed toward degradation through the proteasome in a process called ER-associated degradation (ERAD). Accumulation of misfolded proteins in the ER causes ER stress and activates a signaling pathway called the unfolded protein response (UPR). In certain severe situations, however, the protective mechanisms activated by the UPR are not sufficient to restore normal ER function and cells die by apoptosis.
